AMP biosynthesis via salvage pathway in Halopseudomonas bauzanensis

Class: Purine metabolism. Proteins placed by automatic annotation (unreviewed entries).

Sub-pathway: AMP from ADP
Step 1 of 1: adenylate kinase (EC 2.7.4.3). Genes: adk (SAMN04487855_2878, A0A031MFL8)
  AMP + ATP = 2 ADP [RHEA:12973]

Sub-pathway: AMP from adenine
Step 1 of 1: adenine phosphoribosyltransferase (EC 2.4.2.7). Genes: apt (SAMN04487855_0489, A0A031M3L7)
  AMP + diphosphate = 5-phospho-alpha-D-ribose 1-diphosphate + adenine [RHEA:16609]
